KBase model GCF_000513475.1: Lysine biosynthesis
Organism: Candidatus Babela massiliensis
5 reactions.
The model file names no subsystems; reactions are grouped by the subsystem or pathway that their identifiers have in BiGG, VMH, KEGG or MetaCyc, so a group may be only a fragment of its pathway.

1. rxn03012 (rxn03012_c0), EC 3.5.99.-
   L-2-Amino-6-oxopimelate → H2O + H+ + tetrahydrodipicolinate  (cytosol)

2. meso-2,6-diaminoheptanedioate carboxy-lyase (L-lysine-forming) (rxn00313_c0), EC 4.1.1.20
   H+ + meso-2,6-Diaminopimelate → CO2 + L-Lysine  (cytosol)

3. UDP-N-acetylmuramoyl-L-alanyl-D-glutamate:(L)-meso-2,6-diaminoheptanedioate gamma-ligase (ADP-forming) (rxn02011_c0), EC 6.3.2.13
   ATP + meso-2,6-Diaminopimelate + UDP-N-acetylmuramoyl-L-alanyl-D-glutamate → ADP + Phosphate + H+ + UDP-N-acetylmuramoyl-L-alanyl-D-gamma-glutamyl-meso-2-6-diaminopimelate  (cytosol)

4. UDP-N-acetylmuramoyl-L-alanyl-D-glutamyl-meso-2,6-diaminoheptanedioate:D-alanyl-D-alanine ligase(ADP-forming) (rxn03164_c0), EC 6.3.2.10, 6.3.2.15
   ATP + Ala-Ala + UDP-N-acetylmuramoyl-L-alanyl-D-gamma-glutamyl-meso-2-6-diaminopimelate → ADP + Phosphate + H+ + UDP-N-acetylmuramoyl-L-alanyl-D-glutamyl-6-carboxy-L-lysyl-D-alanyl- D-alanine  (cytosol)

5. 2,3,4,5-Tetrahydrodipicolinate:NADP+ oxidoreductase (rxn02929_c0), EC 1.3.1.26
   NADPH + H+ + Dihydrodipicolinate → NADP + tetrahydrodipicolinate  (cytosol)